MapMan bin: Lipid metabolism > fatty acid biosynthesis > mitochondrial fatty acid synthase (mtFAS) system > malonyl-CoA:ACP transacylase (MCAT)
Species: Citrus clementina
Database: MapMan bin assignment (PLAZA 5.0)
Identifier: 5.1.5.4
Parent bin: Lipid metabolism > fatty acid biosynthesis > mitochondrial fatty acid synthase (mtFAS) system

Genes assigned to this bin (1):
- LOC18034730 (malonyl CoA-acyl carrier protein transacylase)
